# Protein homeostasis > ubiquitin-proteasome system > 26S proteasome > 19S regulatory particle > ATPase components > regulatory component RPT3

Organism: Micromonas commoda
Source: MapMan bin assignment (PLAZA 5.0)

Genes assigned to this bin (1):
- MCO05G594

Identifier: 19.2.5.2.1.3
Parent bin: Protein homeostasis > ubiquitin-proteasome system > 26S proteasome > 19S regulatory particle > ATPase components
